A KEGG organism pathway
Organism: Myotis lucifugus (little brown bat) (Eukaryotes > Animals > Mammals > Chiroptera)
Derived from the reference map by orthology, which does not show that the pathway is active here.

Interactions and regulation (reference wiring, genes placed by orthology):
* Retinoate/9-cis-Retinoic acid has lost its interaction with the complex of RARB + RXRA/RXRB/RXRG.
* The complex of RASSF1 + RASSF5 has lost its interaction with STK4.
* 102419422 [CDKN2A] has lost its interaction with the complex of CDK4/CDK6 + CCND1.
* The complex of CDK4/CDK6 + CCND1 phosphorylates RB1.
* KRAS activates RASSF1, PIK3CD group (PIK3CD, PIK3CB, PIK3CA, PIK3R1, PIK3R2, PIK3R3, 102441522 [PIK3R1_2_3], 102419324 [PIK3R1_2_3]) and BRAF/RAF1/ARAF.
* RASSF1 binds RASSF5.
* RASSF1 has lost its interaction with CCND1.
* PIK3CD group activates Phosphatidylinositol-3,4,5-trisphosphate.
* Phosphatidylinositol-3,4,5-trisphosphate activates AKT2/AKT3 and PDPK1.
* PDPK1 activates AKT2/AKT3 by phosphorylation.
* AKT2/AKT3 inhibits BAD, CASP9 and FOXO3 by phosphorylation.
* BRAF/RAF1/ARAF activates MAP2K1/MAP2K2 by phosphorylation.
* MAP2K1/MAP2K2 activates MAPK1/MAPK3 by phosphorylation.
* MAPK1/MAPK3 induces expression of CCND1.
* E2F1/E2F2/E2F3 dissociates from RB1.
* EGF activates EGFR and ERBB2.
* ERBB2 activates GRB2 and PIK3CD/PIK3CB/PIK3CA.
* ERBB2 activates PLCG1/PLCG2 by phosphorylation.
* GRB2 activates SOS1/SOS2.
* SOS1/SOS2 activates KRAS/NRAS.
* KRAS/NRAS activates BRAF/RAF1/ARAF.
* PLCG1/PLCG2 activates Calcium cation and Diacylglycerol.
* Diacylglycerol activates PRKCA/PRKCB/102419083 [PRKCG].
* PRKCA/PRKCB/102419083 [PRKCG] activates BRAF/RAF1/ARAF.
* Calcium cation activates PRKCA/PRKCB/102419083 [PRKCG].
* PIK3CD/PIK3CB/PIK3CA activates Phosphatidylinositol-3,4,5-trisphosphate.
* EGFR activates GRB2 and PIK3CD/PIK3CB/PIK3CA.
* EGFR activates PLCG1/PLCG2 by phosphorylation.
* TGFA activates EGFR and ERBB2.
* HGF activates MET.
* MET activates GRB2 and PIK3CD/PIK3CB/PIK3CA.
* TP53 has lost its interaction with CDKN1A, GADD45B/GADD45A/GADD45G, BAX, BAK1, DDB2 and POLK.
* EML4/ALK activates PIK3CD/PIK3CB/PIK3CA and JAK3.
* EML4/ALK indirectly activates KRAS/NRAS.
* JAK3 activates STAT3/STAT5A/102424720 [STAT5B] by phosphorylation.
* KIF5A group (KIF5A, KIF5C, KIF5B, RET) is linked to KRAS/NRAS (relation type not given).

Genes:
* FHIT (102428370): bis(5'-adenosyl)-triphosphatase [K01522; EC 3.6.1.29]
* 102421956: bis(5'-adenosyl)-triphosphatase [K01522; EC 3.6.1.29]
* RARB (102425322): retinoic acid receptor beta isoform X1 [K08528]
* RXRA (102430829): retinoic acid receptor RXR-alpha [K08524]
* RXRB (102442015): retinoic acid receptor RXR-beta isoform X1 [K08525]
* RXRG (102437396): retinoic acid receptor RXR-gamma [K08526]
* 102419422: cyclin-dependent kinase inhibitor 2A [K06621]
* CDK4 (102431798): cyclin-dependent kinase 4 [K02089; EC 2.7.11.22]
* CDK6 (102430068): cyclin-dependent kinase 6 isoform X1 [K02091; EC 2.7.11.22]
* CCND1 (102441858): G1/S-specific cyclin-D1 isoform X1 [K04503]
* RB1 (102436007): LOW QUALITY PROTEIN: retinoblastoma-associated protein [K06618]
* E2F1 (102421766): LOW QUALITY PROTEIN: transcription factor E2F1 [K17454]
* E2F2 (102418995): transcription factor E2F2 [K09389]
* E2F3 (102422093): transcription factor E2F3 isoform X1 [K06620]
* KRAS (102431999): GTPase KRas isoform X1 [K07827]
* RASSF1 (102422877): ras association domain-containing protein 1 isoform X2 [K09850]
* RASSF5 (102442160): ras association domain-containing protein 5 [K08015]
* STK4 (102429707): serine/threonine-protein kinase 4 isoform X1 [K04411]
* PIK3CD (102422649): LOW QUALITY PROTEIN: phosphatidylinositol 4,5-bisphosphate 3-kinase catalytic subunit delta isoform [K00922; EC 2.7.1.153]
* PIK3CB (102441064): phosphatidylinositol 4,5-bisphosphate 3-kinase catalytic subunit beta isoform isoform X1 [K00922; EC 2.7.1.153]
* PIK3CA (102433534): phosphatidylinositol 4,5-bisphosphate 3-kinase catalytic subunit alpha isoform isoform X1 [K00922; EC 2.7.1.153]
* PIK3R1 (102427890): phosphatidylinositol 3-kinase regulatory subunit alpha isoform X2 [K02649]
* 102441522: LOW QUALITY PROTEIN: phosphatidylinositol 3-kinase regulatory subunit beta-like [K02649]
* PIK3R2 (102429230): phosphatidylinositol 3-kinase regulatory subunit beta [K02649]
* PIK3R3 (102426106): phosphatidylinositol 3-kinase regulatory subunit gamma [K02649]
* 102419324: LOW QUALITY PROTEIN: phosphatidylinositol 3-kinase regulatory subunit beta-like [K02649]
* PDPK1 (102431196): LOW QUALITY PROTEIN: 3-phosphoinositide-dependent protein kinase 1 [K06276; EC 2.7.11.1]
* AKT2 (102443221): RAC-beta serine/threonine-protein kinase [K04456; EC 2.7.11.1]
* AKT3 (102439923): RAC-gamma serine/threonine-protein kinase isoform X1 [K04456; EC 2.7.11.1]
* BAD (102437980): bcl2-associated agonist of cell death [K02158]
* CASP9 (102428235): caspase-9 isoform X2 [K04399; EC 3.4.22.62]
* FOXO3 (102440021): forkhead box protein O3 [K09408]
* EGF (102424256): pro-epidermal growth factor [K04357]
* TGFA (102434624): protransforming growth factor alpha isoform X2 [K08774]
* EGFR (102435209): epidermal growth factor receptor [K04361; EC 2.7.10.1]
* ERBB2 (102427788): receptor tyrosine-protein kinase erbB-2 [K05083; EC 2.7.10.1]
* HGF (102441297): hepatocyte growth factor isoform X1 [K05460]
* MET (102441042): hepatocyte growth factor receptor isoform X1 [K05099; EC 2.7.10.1]
* GRB2 (102421027): growth factor receptor-bound protein 2 isoform X1 [K04364]
* SOS1 (102442926): son of sevenless homolog 1 [K03099]
* SOS2 (102437531): son of sevenless homolog 2 isoform X1 [K03099]
* NRAS (102430744): GTPase NRas [K07828]
* ARAF (102420799): serine/threonine-protein kinase A-Raf [K08845; EC 2.7.11.1]
* BRAF (102435241): LOW QUALITY PROTEIN: serine/threonine-protein kinase B-raf [K04365; EC 2.7.11.1]
* RAF1 (102434453): RAF proto-oncogene serine/threonine-protein kinase isoform X1 [K04366; EC 2.7.11.1]
* MAP2K1 (102417411): dual specificity mitogen-activated protein kinase kinase 1 isoform X2 [K04368; EC 2.7.12.2]
* MAP2K2 (102423748): dual specificity mitogen-activated protein kinase kinase 2 [K04369; EC 2.7.12.2]
* MAPK1 (102417755): mitogen-activated protein kinase 1 [K04371; EC 2.7.11.24]
* MAPK3 (102422236): mitogen-activated protein kinase 3 [K04371; EC 2.7.11.24]
* PLCG1 (102421330): 1-phosphatidylinositol 4,5-bisphosphate phosphodiesterase gamma-1 isoform X1 [K01116; EC 3.1.4.11]
* PLCG2 (102420000): 1-phosphatidylinositol 4,5-bisphosphate phosphodiesterase gamma-2 isoform X2 [K05859; EC 3.1.4.11]
* PRKCA (102438932): protein kinase C alpha type isoform X2 [K02677; EC 2.7.11.13]
* PRKCB (102428240): protein kinase C beta type [K19662; EC 2.7.11.13]
* 102419083: protein kinase C gamma type-like [K19663; EC 2.7.11.13]
* TP53 (102431418): cellular tumor antigen p53 isoform X2 [K04451]
* CDKN1A (102439094): cyclin-dependent kinase inhibitor 1 isoform X2 [K06625]
* GADD45B (102428736): growth arrest and DNA damage-inducible protein GADD45 beta [K04402]
* GADD45A (102427327): growth arrest and DNA damage-inducible protein GADD45 alpha isoform X1 [K04402]
* GADD45G (102429644): growth arrest and DNA damage-inducible protein GADD45 gamma [K04402]
* BAX (102417074): apoptosis regulator BAX [K02159]
* BAK1 (102437326): LOW QUALITY PROTEIN: bcl-2 homologous antagonist/killer [K14021]
* DDB2 (102422583): DNA damage-binding protein 2 [K10140]
* POLK (102435990): DNA polymerase kappa isoform X1 [K03511; EC 2.7.7.7]
* KIF5A (102437811): kinesin heavy chain isoform X1 [K10396; EC 5.6.1.3]
* KIF5C (102437778): kinesin heavy chain [K10396; EC 5.6.1.3]
* KIF5B (102436848): LOW QUALITY PROTEIN: kinesin-1 heavy chain [K10396; EC 5.6.1.3]
* RET (102420377): LOW QUALITY PROTEIN: proto-oncogene tyrosine-protein kinase receptor Ret [K05126; EC 2.7.10.1]
* EML4 (102416924): echinoderm microtubule-associated protein-like 4 isoform X2 [K15420]
* ALK (102423499): ALK tyrosine kinase receptor [K05119; EC 2.7.10.1]
* JAK3 (102428976): tyrosine-protein kinase JAK3 [K11218; EC 2.7.10.2]
* STAT3 (102422489): signal transducer and activator of transcription 3 isoform X1 [K04692]
* STAT5A (102423996): signal transducer and activator of transcription 5A isoform X1 [K11223]
* 102424720: signal transducer and activator of transcription 5B [K11224]

Compounds on the reference map, across all species:
Calcium cation; Diacylglycerol; Retinoate; D-myo-Inositol 1,4,5-trisphosphate; Phosphatidylinositol-3,4,5-trisphosphate; 9-cis-Retinoic acid

The pathway described above: Non-small cell lung cancer - Myotis lucifugus (little brown bat)
KEGG pathway mlf05223
Class: Human Diseases > Cancer: specific types

Lung cancer is a leading cause of cancer death among men and women in industrialized countries. Non-small-cell lung cancer (NSCLC) accounts for approximately 85% of lung cancer and represents a heterogeneous group of cancers, consisting mainly of squamous cell (SCC), adeno (AC) and large-cell carcinoma. Molecular mechanisms altered in NSCLC include activation of oncogenes, such as K-RAS, EGFR and EML4-ALK, and inactivation of tumorsuppressor genes, such as p53, p16INK4a, RAR-beta, and RASSF1. Point mutations within the K-RAS gene inactivate GTPase activity and the p21-RAS protein continuously transmits growth signals to the nucleus. Mutations or overexpression of EGFR leads to a proliferative advantage. EML4-ALK fusion leads to constitutive ALK activation, which causes cell proliferation, invasion, and inhibition of apoptosis. Inactivating mutation of p53 can lead to more rapid proliferation and reduced apoptosis. The protein encoded by the p16INK4a inhibits formation of CDK-cyclin-D complexes by competitive binding of CDK4 and CDK6. Loss of p16INK4a expression is a common feature of NSCLC. RAR-beta is a nuclear receptor that bears vitamin-A-dependent transcriptional activity. RASSF1A is able to form heterodimers with Nore-1, an RAS effector.Therefore loss of RASSF1A might shift the balance of RAS activity towards a growth-promoting effect.

Related pathways:
* MAPK signaling pathway; ErbB signaling pathway; Ras signaling pathway; Calcium signaling pathway; Cell cycle; p53 signaling pathway; PI3K-Akt signaling pathway
